Organism: Yoonia maritima. Proteins placed by automatic annotation (unreviewed entries).

Sub-pathway: AMP from IMP
Step 1 of 2: adenylosuccinate synthase (EC 6.3.4.4). Genes: purA (CLV80_104274, A0A2T0W0G4)
  IMP + L-aspartate + GTP = N(6)-(1,2-dicarboxyethyl)-AMP + GDP + phosphate + 2 H(+) [RHEA:15753]
Step 2 of 2: adenylosuccinate lyase (EC 4.3.2.2). Genes: CLV80_101179 (A0A2T0W4C7)
  (2S)-2-[5-amino-1-(5-phospho-beta-D-ribosyl)imidazole-4-carboxamido]succinate = 5-amino-1-(5-phospho-beta-D-ribosyl)imidazole-4-carboxamide + fumarate [RHEA:23920]
  N(6)-(1,2-dicarboxyethyl)-AMP = fumarate + AMP [RHEA:16853]

Pathway: AMP biosynthesis via de novo pathway (purine metabolism) in Yoonia maritima.
